Peptidyl-diphthamide biosynthesis in Strongylus vulgaris

Class: Protein modification. Proteins placed by automatic annotation (unreviewed entries).

Member: diphthine--ammonia ligase (EC 6.3.1.14). Genes: SVUK_LOCUS734 (A0A3P7I8E8)
  diphthine-[translation elongation factor 2] + NH4(+) + ATP = diphthamide-[translation elongation factor 2] + AMP + diphosphate + H(+) [RHEA:19753]
Member: 2-(3-amino-3-carboxypropyl)histidine synthase (EC 2.5.1.108). Genes: SVUK_LOCUS11530 (A0A3P7LB94)
  L-histidyl-[translation elongation factor 2] + S-adenosyl-L-methionine = 2-[(3S)-amino-3-carboxypropyl]-L-histidyl-[translation elongation factor 2] + S-methyl-5'-thioadenosine + H(+) [RHEA:36783]
Member: diphthine methyl ester synthase (EC 2.1.1.314). Genes: SVUK_LOCUS2582 (A0A3P7IPQ7)
  2-[(3S)-amino-3-carboxypropyl]-L-histidyl-[translation elongation factor 2] + 4 S-adenosyl-L-methionine = diphthine methyl ester-[translation elongation factor 2] + 4 S-adenosyl-L-homocysteine + 3 H(+) [RHEA:42652]
